Organism: Spirodela polyrhiza
Source: MapMan bin assignment (MapMan store resource 545)

Genes assigned to this bin (1):
- spipo17g0013300

MapMan bin: Solute transport > carrier-mediated transport > MOP superfamily > MATE family > metabolite transporter (EDS5)
Identifier: 24.2.4.1.2
Parent bin: Solute transport > carrier-mediated transport > MOP superfamily > MATE family
